MapMan bin: Protein homeostasis > ubiquitin-proteasome system > ubiquitin-fold protein conjugation > Cullin-based ubiquitylation complexes > SKP1-CUL1-FBX (SCF) E3 ubiquitin ligase complexes > F-BOX substrate adaptor activities > substrate adaptor (UFO)
Species: Triticum aestivum
Database: MapMan bin assignment (PLAZA 5.0)
Identifier: 19.2.2.8.1.4.1
Parent bin: Protein homeostasis > ubiquitin-proteasome system > ubiquitin-fold protein conjugation > Cullin-based ubiquitylation complexes > SKP1-CUL1-FBX (SCF) E3 ubiquitin ligase complexes > F-BOX substrate adaptor activities

Genes assigned to this bin (3):
- LOC123154664 (protein ABERRANT PANICLE ORGANIZATION 1)
- LOC123159286 (protein ABERRANT PANICLE ORGANIZATION 1)
- LOC123167016 (protein ABERRANT PANICLE ORGANIZATION 1-like)
